# Nitrotoluene degradation - Erwinia sorbitola
KEGG pathway erwi00633
Organism: Erwinia sorbitola (Prokaryotes > Bacteria > Enterobacteria > Erwinia)
Projected from a reference pathway through KEGG orthologs, so not all of it need apply to this organism.
Class: Metabolism > Xenobiotics biodegradation and metabolism

Reactions
Trinitrotoluene => 4-Hydroxylamino-2,6-dinitrotoluene. Trinitrotoluene + 2 NADPH + 2 H+ <=> 4-Hydroxylamino-2,6-dinitrotoluene + 2 NADP+ + H2O (R08014, EC 1.-.-.-). Catalysed by nitroreductase: nfsA (GN242_13835); N-ethylmaleimide reductase: nemA (GN242_09250), nemA (GN242_11945).
Trinitrotoluene => 4-Hydroxylamino-2,6-dinitrotoluene. Trinitrotoluene + 2 NADH + 2 H+ <=> 4-Hydroxylamino-2,6-dinitrotoluene + 2 NAD+ + H2O (R08017, EC 1.-.-.-). Catalysed by nitroreductase: nfsA; N-ethylmaleimide reductase: nemA.
Trinitrotoluene => 2-Hydroxylamino-4,6-dinitrotoluene. Trinitrotoluene + 2 NADH + 2 H+ <=> 2-Hydroxylamino-4,6-dinitrotoluene + 2 NAD+ + H2O (R08042, EC 1.-.-.-). Catalysed by nitroreductase: nfsA; N-ethylmaleimide reductase: nemA.
